# Pyruvate metabolism - Sphingobium yanoikuyae
KEGG pathway sya00620
Organism: Sphingobium yanoikuyae (Prokaryotes > Bacteria > Alphaproteobacteria > Sphingobium)
Derived from the reference map by orthology, which does not show that the pathway is active here.
Class: Metabolism > Carbohydrate metabolism

[Pyruvate oxidation, pyruvate => acetyl-CoA (module M00307, complete in this genome)]
1) Pyruvate + Thiamin diphosphate => 2-(alpha-Hydroxyethyl)thiamine diphosphate. Pyruvate + Thiamin diphosphate <=> 2-(alpha-Hydroxyethyl)thiamine diphosphate + CO2 (R00014, EC 1.2.4.1). Catalysed by pyruvate dehydrogenase E1 component subunit alpha: pdhA (A6768_03930); pyruvate dehydrogenase E1 component subunit beta: A6768_03935.
2) 2-(alpha-Hydroxyethyl)thiamine diphosphate + Enzyme N6-(lipoyl)lysine <=> [Dihydrolipoyllysine-residue acetyltransferase] S-acetyldihydrolipoyllysine + Thiamin diphosphate (R03270, EC 1.2.4.1). Catalysed by pyruvate dehydrogenase E1 component subunit alpha: pdhA; pyruvate dehydrogenase E1 component subunit beta: A6768_03935.
3) [Dihydrolipoyllysine-residue acetyltransferase] S-acetyldihydrolipoyllysine <=> Acetyl-CoA + Enzyme N6-(dihydrolipoyl)lysine. Acetyl-CoA + Enzyme N6-(dihydrolipoyl)lysine <=> CoA + [Dihydrolipoyllysine-residue acetyltransferase] S-acetyldihydrolipoyllysine (R02569, EC 2.3.1.12). Catalysed by pyruvate dehydrogenase E2 component (dihydrolipoyllysine-residue acetyltransferase): A6768_10825, A6768_12450.
* Alternative to steps 1-3: Pyruvate => Acetyl-CoA. Pyruvate + CoA + NAD+ <=> Acetyl-CoA + CO2 + NADH + H+ (R00209, EC 1.2.1.104). Catalysed by pyruvate dehydrogenase E1 component subunit alpha: pdhA; pyruvate dehydrogenase E1 component subunit beta: A6768_03935; dihydrolipoyl dehydrogenase: lpdA (A6768_02470), lpdA (A6768_10815), A6768_13450; pyruvate dehydrogenase E2 component (dihydrolipoyllysine-residue acetyltransferase): A6768_10825, A6768_12450.
4) Enzyme N6-(dihydrolipoyl)lysine <=> Enzyme N6-(lipoyl)lysine. Enzyme N6-(dihydrolipoyl)lysine + NAD+ <=> Enzyme N6-(lipoyl)lysine + NADH + H+ (R07618, EC 1.8.1.4). Catalysed by dihydrolipoyl dehydrogenase: lpdA, A6768_13450.

[CAM (Crassulacean acid metabolism), dark (module M00168, complete in this genome)]
1) Phosphoenolpyruvate + CO2 => Oxaloacetate. Orthophosphate + Oxaloacetate <=> H2O + Phosphoenolpyruvate + CO2 (R00345, EC 4.1.1.31). Catalysed by phosphoenolpyruvate carboxylase: A6768_11120, A6768_18430.
2) Oxaloacetate <=> (S)-Malate. (S)-Malate + NAD+ <=> Oxaloacetate + NADH + H+ (R00342, EC 1.1.1.37). Catalysed by malate dehydrogenase: mdh (A6768_02450).

[CAM (Crassulacean acid metabolism), light (module M00169, complete in this genome)]
1) (S)-Malate <=> Pyruvate + CO2. (S)-Malate + NADP+ <=> Pyruvate + CO2 + NADPH + H+ (R00216, EC 1.1.1.40). Catalysed by malate dehydrogenase (oxaloacetate-decarboxylating)(NADP+): A6768_13705, A6768_21350.
2) Pyruvate <=> Phosphoenolpyruvate. ATP + Pyruvate + Orthophosphate <=> AMP + Phosphoenolpyruvate + Diphosphate (R00206, EC 2.7.9.1). Catalysed by pyruvate, orthophosphate dikinase: A6768_09285.

[Further reactions]
* Phosphoenolpyruvate => Pyruvate. ATP + Pyruvate <=> ADP + Phosphoenolpyruvate (R00200, EC 2.7.1.40). Catalysed by pyruvate kinase: pyk (A6768_25265).
* Acetyl phosphate => Acetate. Acetyl phosphate + H2O <=> Acetate + Orthophosphate (R00317, EC 3.6.1.7). Catalysed by acylphosphatase: A6768_06750.
* Acetate <=> Acetyl adenylate. ATP + Acetate <=> Diphosphate + Acetyl adenylate (R00316, EC 6.2.1.1). Catalysed by acetyl-CoA synthetase: acs (A6768_17030), A6768_20605, acs (A6768_22005).
* Acetyl adenylate <=> Acetyl-CoA. Acetyl adenylate + CoA <=> AMP + Acetyl-CoA (R00236, EC 6.2.1.1). Catalysed by acetyl-CoA synthetase: acs, A6768_20605.
* Acetyl-CoA => Acetoacetyl-CoA. 2 Acetyl-CoA <=> CoA + Acetoacetyl-CoA (R00238, EC 2.3.1.9). Catalysed by acetyl-CoA C-acetyltransferase: A6768_04545, A6768_05900, A6768_08885, A6768_12155, A6768_20675, A6768_22285, A6768_22685.
* Acetyl-CoA => (S)-Malate. (S)-Malate + CoA <=> Acetyl-CoA + H2O + Glyoxylate (R00472, EC 2.3.3.9). Catalysed by malate synthase: A6768_13695.
* Pyruvate => Acetate. Pyruvate + Ubiquinone + H2O <=> Acetate + Ubiquinol + CO2 (R03145, EC 1.2.5.1). Catalysed by pyruvate dehydrogenase (quinone): A6768_08145, A6768_22855.
* Acetate <=> Acetyl-CoA. Succinyl-CoA + Acetate <=> Acetyl-CoA + Succinate (R10343, EC 2.8.3.18). Catalysed by succinyl-CoA:acetate CoA-transferase: A6768_09665.
* Acetyl-CoA => Malonyl-CoA. ATP + Acetyl-CoA + HCO3- <=> ADP + Orthophosphate + Malonyl-CoA (R00742, EC 6.4.1.2). Catalysed by acetyl-CoA carboxylase, biotin carboxylase subunit: accC (A6768_00120); acetyl-CoA carboxylase carboxyl transferase subunit alpha: A6768_02620; acetyl-CoA carboxylase carboxyl transferase subunit beta: A6768_13535; acetyl-CoA carboxylase biotin carboxyl carrier protein: accB (A6768_00125).
* Acetyl-CoA => alpha-Isopropylmalate. alpha-Isopropylmalate + CoA <=> Acetyl-CoA + 3-Methyl-2-oxobutanoic acid + H2O (R01213, EC 2.3.3.13). Catalysed by 2-isopropylmalate synthase: leuA (A6768_04020).
* Pyruvate <=> (R)-Lactate. (R)-Lactate + Quinone <=> Pyruvate + Hydroquinone (R11591, EC 1.1.5.12). Catalysed by D-lactate dehydrogenase (quinone): A6768_20260.
* (R)-Lactate <=> Pyruvate. (R)-Lactate + NAD+ <=> Pyruvate + NADH + H+ (R00704, EC 1.1.1.28). Catalysed by D-lactate dehydrogenase (quinone): A6768_20260; D-lactate dehydrogenase: A6768_15855.
* Oxaloacetate <=> Phosphoenolpyruvate. ATP + Oxaloacetate <=> ADP + Phosphoenolpyruvate + CO2 (R00341, EC 4.1.1.49). Catalysed by phosphoenolpyruvate carboxykinase (ATP): A6768_15600.
* Phosphoenolpyruvate => Pyruvate. Nucleoside triphosphate + Pyruvate <=> NDP + Phosphoenolpyruvate (R02320, EC 2.7.1.40). Catalysed by pyruvate kinase: pyk.
* (S)-Malate <=> Fumarate. (S)-Malate <=> Fumarate + H2O (R01082, EC 4.2.1.2). Catalysed by fumarate hydratase, class I: A6768_24160; fumarate hydratase, class II: fumC (A6768_18085).
* (S)-Malate <=> Oxaloacetate. (S)-Malate + FAD <=> Oxaloacetate + FADH2 (R01257, EC 1.1.5.4). Catalysed by malate dehydrogenase (quinone): mqo (A6768_08780).
* (S)-Lactate <=> Pyruvate. (S)-Lactate + NAD+ <=> Pyruvate + NADH + H+ (R00703, EC 1.1.1.27). Catalysed by L-lactate dehydrogenase: A6768_15555.
* Ethanol <=> Acetaldehyde. Ethanol + NADP+ <=> Acetaldehyde + NADPH + H+ (R00746, EC 1.1.1.2). Catalysed by alcohol dehydrogenase (NADP+): A6768_09690.
* Acetaldehyde <=> Acetate. Acetaldehyde + NAD+ + H2O <=> Acetate + NADH + H+ (R00710, EC 1.2.1.3). Catalysed by aldehyde dehydrogenase (NAD+): A6768_05950, A6768_10925, A6768_12235, A6768_20465, A6768_20620.
* Acetaldehyde <=> Acetate. Acetaldehyde + NADP+ + H2O <=> Acetate + NADPH + H+ (R00711, EC 1.2.1.-). Catalysed by aldehyde dehydrogenase: A6768_17130.
* Ethanol <=> Acetaldehyde. Ethanol + NAD+ <=> Acetaldehyde + NADH + H+ (R00754, EC 1.1.1.1). Catalysed by S-(hydroxymethyl)glutathione dehydrogenase / alcohol dehydrogenase: A6768_05580, A6768_08290; alcohol dehydrogenase, propanol-preferring: A6768_17370.
* (R)-S-Lactoylglutathione => (R)-Lactate. (R)-S-Lactoylglutathione + H2O <=> Glutathione + (R)-Lactate (R01736, EC 3.1.2.6). Catalysed by hydroxyacylglutathione hydrolase: gloB (A6768_21455), A6768_24235.
* (R)-S-Lactoylglutathione <=> Methylglyoxal. (R)-S-Lactoylglutathione <=> Glutathione + Methylglyoxal (R02530, EC 4.4.1.5). Catalysed by lactoylglutathione lyase: A6768_05680, A6768_21450.
* Ethanol <=> Acetaldehyde. Ethanol + 2 Ferricytochrome c <=> 2 Ferrocytochrome c + Acetaldehyde + 2 H+ (R05198, EC 1.1.2.8). Catalysed by alcohol dehydrogenase (cytochrome c): A6768_17060.

[Compounds on the reference map, across all species]
Pyruvate; Acetyl-CoA; Acetate; Oxaloacetate; Succinate; Formate; Thiamin diphosphate; Phosphoenolpyruvate; Malonyl-CoA; Acetaldehyde; Fumarate; (S)-Malate; (S)-Lactate; Acetyl phosphate; (R)-Lactate; Acetoacetyl-CoA; (S)-Lactaldehyde; Ethanol; Methylglyoxal; (R)-Lactaldehyde; (R)-2-Hydroxybutane-1,2,4-tricarboxylate; (R)-2-Ethylmalate; alpha-Isopropylmalate; Acetylenedicarboxylate; (R)-S-Lactoylglutathione; 2-Hydroxyethylenedicarboxylate; 2-(alpha-Hydroxyethyl)thiamine diphosphate; Acetyl adenylate; 2-Propylmalate; Enzyme N6-(lipoyl)lysine; Enzyme N6-(dihydrolipoyl)lysine; [Dihydrolipoyllysine-residue acetyltransferase] S-acetyldihydrolipoyllysine

[Modules complete in this genome]
* CAM (Crassulacean acid metabolism), dark (M00168)
* Pyruvate oxidation, pyruvate => acetyl-CoA (M00307)
* CAM (Crassulacean acid metabolism), light (M00169)

[Related pathways]
* Glycolysis / Gluconeogenesis; Citrate cycle (TCA cycle); Fatty acid biosynthesis; Alanine, aspartate and glutamate metabolism; Glycine, serine and threonine metabolism; Valine, leucine and isoleucine biosynthesis; Lysine biosynthesis; Glyoxylate and dicarboxylate metabolism; Propanoate metabolism; Butanoate metabolism; Nicotinate and nicotinamide metabolism
